Gut microbiome atlas model msp_0435: D-Glutamine and D-glutamate metabolism
Organism: unclassified Oscillibacter (metagenomic species pangenome msp_0435)
3 reactions.
The model file names no subsystems; reactions are grouped by the subsystem or pathway that their identifiers have in BiGG, VMH, KEGG or MetaCyc, so a group may be only a fragment of its pathway.

reaction | equation | compartment | EC | gene rule | PMID
rxn00193: L-Glutamate racemase | L-Glutamate <=> D-Glutamate | cytosol | 5.1.1.3 | - | -
rxn02008: UDP-N-acetylmuramoyl-L-alanine:D-glutamate ligase(ADP-forming) | ATP + D-Glutamate + UDP-N-acetylmuramoyl-L-alanine => ADP + Phosphate + H+ + UDP-N-acetylmuramoyl-L-alanyl-D-glutamate | cytosol | 6.3.2.9 | - | -
rxn02286: UDP-N-acetylmuramate:L-alanine ligase (ADP-forming) | ATP + L-Alanine + UDP-MurNAc => ADP + Phosphate + H+ + UDP-N-acetylmuramoyl-L-alanine | cytosol | 6.3.2.8 | - | -